L-rhamnose metabolism in Variovorax paradoxus

Class: Carbohydrate metabolism. Proteins placed by automatic annotation (unreviewed entries).

Member: L-rhamnose mutarotase (EC 5.1.3.32). Genes: rhaM (VPARA_55490, A0A0H2LSY4)
  alpha-L-rhamnose = beta-L-rhamnose [RHEA:25584]
